Organism: Mus musculus (translated from human by orthology)
Evidence: text mining, prediction, high-throughput screens or automatic expansion of pathway diagrams; not curated as such by hand

Text-mined or predicted regulation:
1. Esr1 (Estrogen receptor) regulates transcription of [this gene product] [HTRIdb, PAZAR, DoRothEA confidence D; PMID 18414489]
2. Transcription factors without a cited paper, each regulates transcription of [this gene product]: Brf2, Hinfp, Nfe2l2, Znf318 [ReMap, DoRothEA confidence D]; Egr1, Fos, Foxa1, Gata3, Stat1, Tfap2c, Znf263 [PAZAR, DoRothEA confidence D]; Ets1 [ENCODE-proximal, PAZAR, DoRothEA confidence D]; Gabpa, Max, Mxi1, Myc, Sin3a, Yy1 [ENCODE-proximal]; Mitf [HOCOMOCO, JASPAR, PAZAR, DoRothEA confidence C]

Target: Trub2
Identifier: Q91WG3
Protein name: Pseudouridylate synthase TRUB2, mitochondrial